Organism: Puia dinghuensis. Proteins placed by automatic annotation (unreviewed entries).

Sub-pathway: glycine from L-threonine
Step 2 of 2: glycine C-acetyltransferase (EC 2.3.1.29). Genes: kbl (GCM10011511_35850, A0A8J2UFE5)
  glycine + acetyl-CoA = (2S)-2-amino-3-oxobutanoate + CoA [RHEA:20736]

Pathway: L-threonine degradation via oxydo-reductase pathway (amino-acid degradation) in Puia dinghuensis.
